Organism: Solanum lycopersicum
Source: MapMan bin assignment (MapMan store resource 539)

Genes assigned to this bin (1):
- LOC101267419 (1-acyl-sn-glycerol-3-phosphate acyltransferase BAT2, chloroplastic)

MapMan bin: Lipid metabolism > glycerolipid metabolism > phosphatidate biosynthesis > plastidial phosphatidate biosynthesis > lysophosphatidate acyltransferase (ATS2)
Identifier: 5.2.1.1.3
Parent bin: Lipid metabolism > glycerolipid metabolism > phosphatidate biosynthesis > plastidial phosphatidate biosynthesis
